Organism: Paenibacillus lactis 154
Category: Metabolic
Propagated by homology from PW002068

Description:
Putrescine is an organic chemical produced when amino acids are broken down in organsisms, both living and dead. It can be used as a carbon and nitrogen source in E. coli, and is broken down into gamma-aminobutyric acid (GABA). In this pathway, GABA from putrescine degradation reacts with oxoglutaric acid in a reversible reaction catalyzed by 4-aminobutyrate aminotransferase. This reaction forms succinic acid semialdehyde, as well as L-glutamic acid as a byproduct. Succinic acid semialdehyde is then converted to succinic acid in a reaction catalyzed by succinate-semialdehyde dehydrogenase, using NAD as a cofactor. Succinic acid can then be used by the bacteria in the TCA cycle.

Proteins:
ALDEHYDE DEHYDROGENASE; Aminotransferase

Genes in the diagram:
PaelaDRAFT_0478, argD

Compounds and other labels in the diagram:
Hydrogen Ion; L-Glutamic acid; NAD; NADH; Oxoglutaric acid; Putrescine; Succinic acid; Succinic acid semialdehyde; Water; γ-Aminobutyric acid

Pathway: 4-Aminobutanoate Degradation I (PW366788)